S-adenosyl-L-methionine biosynthesis in Rhodovulum steppense

Class: Amino-acid biosynthesis. Proteins placed by automatic annotation (unreviewed entries).

Sub-pathway: S-adenosyl-L-methionine from L-methionine
Step 1 of 1: methionine adenosyltransferase (EC 2.5.1.6). Genes: metK (EV216_12926, A0A4V2R3P6)
  L-methionine + ATP + H2O = S-adenosyl-L-methionine + phosphate + diphosphate [RHEA:21080]
